A KEGG organism pathway
Organism: Mycolicibacterium anyangense (Prokaryotes > Bacteria > Actinomycetota > Mycolicibacterium)
The steps and any description are KEGG's general ones. This genome's genes are matched to them by orthology.

[Reaction sequence 1]
1) Very-long-chain acyl-CoA => Very-long-chain alpha-carboxyacyl-CoA. ATP + Very-long-chain acyl-CoA + HCO3- <=> ADP + Orthophosphate + Very-long-chain alpha-carboxyacyl-CoA (R13256, EC 6.4.1.-). Catalysed by acetyl-CoA/propionyl-CoA/long-chain acyl-CoA carboxylase, biotin carboxylase, biotin carboxyl carrier protein: MANY_52480; long-chain acyl-CoA carboxylase carboxyl transferase subunit: accD4 (MANY_36300); propionyl-CoA/long-chain acyl-CoA carboxylase carboxyl transferase subunit: MANY_52530; acyl-CoA carboxylase epsilon subunit: MANY_52520.
2) New starting compound: Meromycolic acid => Meromycoloyl-[acp Pks13]. ATP + Meromycolic acid + Acyl-carrier protein <=> AMP + Diphosphate + Meromycoloyl-[acp Pks13] (R13274, EC 6.2.1.-). Catalysed by fatty acyl-AMP ligase FadD32: MANY_36320.
3) Meromycoloyl-[acp Pks13] + Very-long-chain alpha-carboxyacyl-CoA + alpha,alpha-Trehalose => Trehalose mycolic-beta-ketoester. Meromycoloyl-[acp] + Very-long-chain alpha-carboxyacyl-CoA + alpha,alpha-Trehalose <=> Trehalose mycolic-beta-ketoester + CoA + CO2 + Acyl-carrier protein (R13275). Catalysed by polyketide synthase 13: MANY_36310.
4) Trehalose mycolic-beta-ketoester => Trehalose monomycolate. Trehalose monomycolate + NADP+ <=> Trehalose mycolic-beta-ketoester + NADPH + H+ (R13276). Catalysed by mycolic acid reductase: MANY_21570.
5) Trehalose monomycolate => Trehalose dimycolate. 2 Trehalose monomycolate <=> alpha,alpha-Trehalose + Trehalose dimycolate (R13277, EC 2.3.1.122). Catalysed by diacylglycerol O-acyltransferase / trehalose O-mycolyltransferase / mycolyltransferase Ag85: fbpB_1 (MANY_00650), MANY_14830, fbpB_2 (MANY_36360), MANY_36370.
6) From the product of step 4: Trehalose monomycolate => mAGP. Trehalose monomycolate + AGP <=> alpha,alpha-Trehalose + mAGP (R13278, EC 2.3.1.-). Catalysed by diacylglycerol O-acyltransferase / trehalose O-mycolyltransferase / mycolyltransferase Ag85: fbpB_1, MANY_14830, fbpB_2, MANY_36370.
7) From the product of step 4: Trehalose monomycolate + D-Glucose => Glucose monomycolate. Trehalose monomycolate + D-Glucose <=> alpha,alpha-Trehalose + Glucose monomycolate (R13280, EC 2.3.1.-). Catalysed by diacylglycerol O-acyltransferase / trehalose O-mycolyltransferase / mycolyltransferase Ag85: fbpB_1, MANY_14830, fbpB_2, MANY_36370.

[Reaction sequence 2 (genes listed for only part of it)]
1) Acetyl-CoA => Malonyl-CoA. ATP + Acetyl-CoA + HCO3- <=> ADP + Orthophosphate + Malonyl-CoA (R00742, EC 6.4.1.2). Catalysed by acetyl-CoA/propionyl-CoA/long-chain acyl-CoA carboxylase, biotin carboxylase, biotin carboxyl carrier protein: MANY_52480; acetyl-CoA/propionyl-CoA carboxylase carboxyl transferase subunit: accD6 (MANY_19090).
2) Malonyl-CoA + Acyl-carrier protein => Malonyl-[acyl-carrier protein]. Malonyl-CoA + Acyl-carrier protein <=> CoA + Malonyl-[acyl-carrier protein] (R01626, EC 2.3.1.39, 2.3.1.-). Catalysed by [acyl-carrier-protein] S-malonyltransferase: fabD (MANY_19050), fabD2 (MANY_49240); fatty acid synthase, bacteria type: MANY_21770.
3) Long-chain acyl-CoA + Malonyl-[acyl-carrier protein] => Long-chain 3-oxoacyl-[acyl-carrier protein]. Reaction R13257. No gene is listed for this step.
4) From the product of step 2: Long-chain acyl-[acyl-carrier protein] + Malonyl-[acyl-carrier protein] => Long-chain 3-oxoacyl-[acyl-carrier protein]. Long-chain acyl-[acyl-carrier protein] + Malonyl-[acyl-carrier protein] <=> Long-chain 3-oxoacyl-[acyl-carrier protein] + CO2 + Acyl-carrier protein (R13258, EC 2.3.1.293). Catalysed by meromycolic acid 3-oxoacyl-[acyl-carrier protein] synthase I: MANY_19070.
5) Long-chain 3-oxoacyl-[acyl-carrier protein] => Long-chain (3R)-3-hydroxyacyl-[acyl-carrier protein]. Long-chain (3R)-3-hydroxyacyl-[acyl-carrier protein] + NADP+ <=> Long-chain 3-oxoacyl-[acyl-carrier protein] + NADPH + H+ (R13259, EC 1.1.1.-). Catalysed by meromycolic acid 3-oxoacyl-[acyl-carrier protein] reductase: fabG_3 (MANY_10890).
6) Long-chain (3R)-3-hydroxyacyl-[acyl-carrier protein] => Long-chain trans-2-enoyl-[acyl-carrier protein]. Long-chain (3R)-3-hydroxyacyl-[acyl-carrier protein] <=> Long-chain trans-2-enoyl-[acyl-carrier protein] + H2O (R13260, EC 4.2.1.-). Catalysed by meromycolic acid (3R)-3-hydroxyacyl-[acyl-carrier protein] dehydratase HadA: MANY_48860; meromycolic acid (3R)-3-hydroxyacyl-[acyl-carrier protein] dehydratase HadB: MANY_48870; meromycolic acid (3R)-3-hydroxyacyl-[acyl-carrier protein] dehydratase HadAB: MANY_40380.
7) Long-chain trans-2-enoyl-[acyl-carrier protein] => Long-chain acyl-[acyl-carrier protein]. Long-chain acyl-[acyl-carrier protein] + NAD+ <=> Long-chain trans-2-enoyl-[acyl-carrier protein] + NADH + H+ (R13261, EC 1.3.1.118). Catalysed by meromycolic acid enoyl-[acyl-carrier protein] reductase: inhA (MANY_10900).
8) From the product of step 2: Very-long-chain acyl-[acyl-carrier protein] + Malonyl-[acyl-carrier protein] => Very-long-chain 3-oxoacyl-[acyl-carrier protein]. Very-long-chain acyl-[acyl-carrier protein] + Malonyl-[acyl-carrier protein] <=> Very-long-chain 3-oxoacyl-[acyl-carrier protein] + CO2 + Acyl-carrier protein (R13262, EC 2.3.1.293). Catalysed by meromycolic acid 3-oxoacyl-[acyl-carrier protein] synthase I: MANY_19070.
9) Very-long-chain 3-oxoacyl-[acyl-carrier protein] => Very-long-chain (3R)-3-hydroxyacyl-[acyl-carrier protein]. Very-long-chain (3R)-3-hydroxyacyl-[acyl-carrier protein] + NADP+ <=> Very-long-chain 3-oxoacyl-[acyl-carrier protein] + NADPH + H+ (R13263, EC 1.1.1.-). Catalysed by meromycolic acid 3-oxoacyl-[acyl-carrier protein] reductase: fabG_3.
10) Very-long-chain (3R)-3-hydroxyacyl-[acyl-carrier protein] => Very-long-chain trans-2-enoyl-[acyl-carrier protein]. Very-long-chain (3R)-3-hydroxyacyl-[acyl-carrier protein] <=> Very-long-chain trans-2-enoyl-[acyl-carrier protein] + H2O (R13264, EC 4.2.1.-). Catalysed by meromycolic acid (3R)-3-hydroxyacyl-[acyl-carrier protein] dehydratase HadA: MANY_48860; meromycolic acid (3R)-3-hydroxyacyl-[acyl-carrier protein] dehydratase HadB: MANY_48870; meromycolic acid (3R)-3-hydroxyacyl-[acyl-carrier protein] dehydratase HadAB: MANY_40380.
11) Very-long-chain trans-2-enoyl-[acyl-carrier protein] => Very-long-chain acyl-[acyl-carrier protein]. Very-long-chain acyl-[acyl-carrier protein] + NAD+ <=> Very-long-chain trans-2-enoyl-[acyl-carrier protein] + NADH + H+ (R13265, EC 1.3.1.118). Catalysed by meromycolic acid enoyl-[acyl-carrier protein] reductase: inhA.
12) From the product of step 2: Ultra-long-chain mono-unsaturated acyl-[acyl-carrier protein] + Malonyl-[acyl-carrier protein] => Ultra-long-chain mono-unsaturated 3-oxo-fatty acyl-[acyl-carrier protein]. Ultra-long-chain mono-unsaturated acyl-[acyl-carrier protein] + Malonyl-[acyl-carrier protein] <=> Ultra-long-chain mono-unsaturated 3-oxo-fatty acyl-[acyl-carrier protein] + CO2 + Acyl-carrier protein (R13266, EC 2.3.1.293). Catalysed by meromycolic acid 3-oxoacyl-[acyl-carrier protein] synthase I: MANY_19070.
13) Ultra-long-chain mono-unsaturated 3-oxo-fatty acyl-[acyl-carrier protein] => Ultra-long-chain mono-unsaturated (3R)-3-hydroxyacyl-[acyl-carrier protein]. Ultra-long-chain mono-unsaturated (3R)-3-hydroxyacyl-[acyl-carrier protein] + NADP+ <=> Ultra-long-chain mono-unsaturated 3-oxo-fatty acyl-[acyl-carrier protein] + NADPH + H+ (R13267, EC 1.1.1.-). Catalysed by meromycolic acid 3-oxoacyl-[acyl-carrier protein] reductase: fabG_3.
14) Ultra-long-chain mono-unsaturated (3R)-3-hydroxyacyl-[acyl-carrier protein] => Ultra-long-chain mono-unsaturated trans-2-enoyl-[acyl-carrier protein]. Ultra-long-chain mono-unsaturated (3R)-3-hydroxyacyl-[acyl-carrier protein] <=> Ultra-long-chain mono-unsaturated trans-2-enoyl-[acyl-carrier protein] + H2O (R13268, EC 4.2.1.-). Catalysed by meromycolic acid (3R)-3-hydroxyacyl-[acyl-carrier protein] dehydratase HadA: MANY_48860; meromycolic acid (3R)-3-hydroxyacyl-[acyl-carrier protein] dehydratase HadB: MANY_48870; meromycolic acid (3R)-3-hydroxyacyl-[acyl-carrier protein] dehydratase HadAB: MANY_40380.
15) Ultra-long-chain mono-unsaturated trans-2-enoyl-[acyl-carrier protein] => Ultra-long-chain mono-unsaturated acyl-[acyl-carrier protein]. Ultra-long-chain mono-unsaturated acyl-[acyl-carrier protein] + NAD+ <=> Ultra-long-chain mono-unsaturated trans-2-enoyl-[acyl-carrier protein] + NADH + H+ (R13269, EC 1.3.1.118). Catalysed by meromycolic acid enoyl-[acyl-carrier protein] reductase: inhA.
16) From the product of step 2: Ultra-long-chain di-unsaturated acyl-[acyl-carrier protein] + Malonyl-[acyl-carrier protein] => Ultra-long-chain di-unsaturated 3-oxo-fatty acyl-[acyl-carrier protein]. Ultra-long-chain di-unsaturated acyl-[acyl-carrier protein] + Malonyl-[acyl-carrier protein] <=> Ultra-long-chain di-unsaturated 3-oxo-fatty acyl-[acyl-carrier protein] + CO2 + Acyl-carrier protein (R13270, EC 2.3.1.294). Catalysed by meromycolic acid 3-oxoacyl-[acyl-carrier protein] synthase II: MANY_19080, MANY_48670.
17) Ultra-long-chain di-unsaturated 3-oxo-fatty acyl-[acyl-carrier protein] => Ultra-long-chain di-unsaturated (3R)-3-hydroxyacyl-[acyl-carrier protein]. Ultra-long-chain di-unsaturated (3R)-3-hydroxyacyl-[acyl-carrier protein] + NADP+ <=> Ultra-long-chain di-unsaturated 3-oxo-fatty acyl-[acyl-carrier protein] + NADPH + H+ (R13271, EC 1.1.1.-). Catalysed by meromycolic acid 3-oxoacyl-[acyl-carrier protein] reductase: fabG_3.
18) Ultra-long-chain di-unsaturated (3R)-3-hydroxyacyl-[acyl-carrier protein] => Ultra-long-chain di-unsaturated trans-2-enoyl-[acyl-carrier protein]. Ultra-long-chain di-unsaturated (3R)-3-hydroxyacyl-[acyl-carrier protein] <=> Ultra-long-chain di-unsaturated trans-2-enoyl-[acyl-carrier protein] + H2O (R13272, EC 4.2.1.-). Catalysed by meromycolic acid (3R)-3-hydroxyacyl-[acyl-carrier protein] dehydratase HadB: MANY_48870; meromycolic acid (3R)-3-hydroxyacyl-[acyl-carrier protein] dehydratase HadC: MANY_48880; meromycolic acid (3R)-3-hydroxyacyl-[acyl-carrier protein] dehydratase HadD: MANY_47270.
19) Ultra-long-chain di-unsaturated trans-2-enoyl-[acyl-carrier protein] => Ultra-long-chain di-unsaturated acyl-[acyl-carrier protein]. Ultra-long-chain di-unsaturated acyl-[acyl-carrier protein] + NAD+ <=> Ultra-long-chain di-unsaturated trans-2-enoyl-[acyl-carrier protein] + NADH + H+ (R13273, EC 1.3.1.118). Catalysed by meromycolic acid enoyl-[acyl-carrier protein] reductase: inhA.

[Further reactions]
  Trehalose dimycolate => Mycolic acid. Trehalose dimycolate + H2O <=> Mycolic acid + Trehalose monomycolate (R13279). Catalysed by trehalose dimycolate hydrolase: MANY_18180, MANY_50400; trehalose dimycolate hydrolase: MANY_01060.
  Apo-[acyl-carrier protein] => Acyl-carrier protein. CoA + Apo-[acyl-carrier protein] <=> Adenosine 3',5'-bisphosphate + Acyl-carrier protein (R01625, EC 2.7.8.7). Catalysed by holo-[acyl-carrier protein] synthase: acpS_1 (MANY_21760), acpS_2 (MANY_51890); enterobactin synthetase component D / holo-[acyl-carrier protein] synthase: MANY_06230.

[Other genes on the map]
  /: holo-[acyl-carrier protein] synthase [EC:6.3.2.14 2.7.8.7]
  acpM (MANY_19060): meromycolate extension acyl carrier protein [K02078]
  MANY_51920: aminoacyl carrier protein [K02078]
  MANY_54040: hypothetical protein [K02078]
  MANY_16040: putative acyl-[acyl-carrier protein] desaturase [K03921; EC 1.14.19.2, 1.14.19.11, 1.14.19.26]
  MANY_31030: acyl-ACP desaturase [K03921; EC 1.14.19.2, 1.14.19.11, 1.14.19.26]
  MANY_27090: acyl-ACP desaturase [K03922; EC 1.14.19.2, 1.14.19.-]
  MANY_46930: SAM-dependent methyltransferase [K26590; EC 2.1.1.-]
  mmaA4 (MANY_49150): hydroxymycolate synthase MmaA4 [K26592]
  MANY_49160: cyclopropane-fatty-acyl-phospholipid synthase [K26595]

The pathway described above: Mycolic acid biosynthesis - Mycolicibacterium anyangense
KEGG pathway many00074
Class: Metabolism > Lipid metabolism

[Modules complete in this genome]
  Mycolic acid biosynthesis, meromycolic acid + alpha-carboxyacyl-CoA + trehalose => TMM => TDM/mAGP/GMM (M00887)
